Pathway: Terpenoid backbone biosynthesis - Candidatus Desulfovibrio trichonymphae
KEGG pathway dtr00900
Organism: Candidatus Desulfovibrio trichonymphae (Prokaryotes > Bacteria > Thermodesulfobacteriota > Desulfovibrio)
Derived from the reference map by orthology, which does not show that the pathway is active here.
Class: Metabolism > Metabolism of terpenoids and polyketides

C5 isoprenoid biosynthesis, non-mevalonate pathway (module M00096, complete in this genome):
(1) D-Glyceraldehyde 3-phosphate + Pyruvate <=> 1-Deoxy-D-xylulose 5-phosphate. Pyruvate + D-Glyceraldehyde 3-phosphate <=> 1-Deoxy-D-xylulose 5-phosphate + CO2 (R05636, EC 2.2.1.7). Catalysed by 1-deoxy-D-xylulose-5-phosphate synthase: dxs (RSDT_0512).
(2) 1-Deoxy-D-xylulose 5-phosphate => 2-C-Methyl-D-erythritol 4-phosphate. 2-C-Methyl-D-erythritol 4-phosphate + NADP+ <=> 1-Deoxy-D-xylulose 5-phosphate + NADPH + H+ (R05688, EC 1.1.1.267). Catalysed by 1-deoxy-D-xylulose-5-phosphate reductoisomerase: dxr (RSDT_1076).
(3) 2-C-Methyl-D-erythritol 4-phosphate => 4-(Cytidine 5'-diphospho)-2-C-methyl-D-erythritol. 2-C-Methyl-D-erythritol 4-phosphate + CTP <=> 4-(Cytidine 5'-diphospho)-2-C-methyl-D-erythritol + Diphosphate (R05633, EC 2.7.7.60). Catalysed by 2-C-methyl-D-erythritol 4-phosphate cytidylyltransferase / 2-C-methyl-D-erythritol 2,4-cyclodiphosphate synthase: ispDF (RSDT_0993).
(4) 4-(Cytidine 5'-diphospho)-2-C-methyl-D-erythritol => 2-Phospho-4-(cytidine 5'-diphospho)-2-C-methyl-D-erythritol. 4-(Cytidine 5'-diphospho)-2-C-methyl-D-erythritol + ATP <=> 2-Phospho-4-(cytidine 5'-diphospho)-2-C-methyl-D-erythritol + ADP (R05634, EC 2.7.1.148). Catalysed by 4-diphosphocytidyl-2-C-methyl-D-erythritol kinase: ispE (RSDT_0308).
(5) 2-Phospho-4-(cytidine 5'-diphospho)-2-C-methyl-D-erythritol => 2-C-Methyl-D-erythritol 2,4-cyclodiphosphate. 2-Phospho-4-(cytidine 5'-diphospho)-2-C-methyl-D-erythritol <=> 2-C-Methyl-D-erythritol 2,4-cyclodiphosphate + CMP (R05637, EC 4.6.1.12). Catalysed by 2-C-methyl-D-erythritol 4-phosphate cytidylyltransferase / 2-C-methyl-D-erythritol 2,4-cyclodiphosphate synthase: ispDF.
(6) 2-C-Methyl-D-erythritol 2,4-cyclodiphosphate => 1-Hydroxy-2-methyl-2-butenyl 4-diphosphate. 2-C-Methyl-D-erythritol 2,4-cyclodiphosphate + 2 Reduced ferredoxin <=> 1-Hydroxy-2-methyl-2-butenyl 4-diphosphate + H2O + 2 Oxidized ferredoxin (R08689, EC 1.17.7.1). Catalysed by (E)-4-hydroxy-3-methylbut-2-enyl-diphosphate synthase: ispG (RSDT_0517). Alternatively: 1-Hydroxy-2-methyl-2-butenyl 4-diphosphate + H2O + Oxidized flavodoxin <=> 2-C-Methyl-D-erythritol 2,4-cyclodiphosphate + Reduced flavodoxin (R10859, EC 1.17.7.3). Catalysed by (E)-4-hydroxy-3-methylbut-2-enyl-diphosphate synthase: ispG.
(7) 1-Hydroxy-2-methyl-2-butenyl 4-diphosphate => Isopentenyl diphosphate. 1-Hydroxy-2-methyl-2-butenyl 4-diphosphate + 2 Reduced ferredoxin + 2 H+ <=> Isopentenyl diphosphate + 2 Oxidized ferredoxin + H2O (R05884, EC 1.17.7.4). Catalysed by 4-hydroxy-3-methylbut-2-en-1-yl diphosphate reductase: ispH (RSDT_0604).
(8) Isopentenyl diphosphate <=> Dimethylallyl diphosphate (R01123, EC 5.3.3.2). Catalysed by isopentenyl-diphosphate Delta-isomerase: RSDT_0268.

C10-C20 isoprenoid biosynthesis, bacteria (module M00364, complete in this genome):
(1) Dimethylallyl diphosphate + Isopentenyl diphosphate => Geranyl diphosphate. Dimethylallyl diphosphate + Isopentenyl diphosphate <=> Diphosphate + Geranyl diphosphate (R01658, EC 2.5.1.1). Catalysed by geranylgeranyl diphosphate synthase, type II: ispA (RSDT_0513).
(2) Geranyl diphosphate + Isopentenyl diphosphate => trans,trans-Farnesyl diphosphate. Geranyl diphosphate + Isopentenyl diphosphate <=> Diphosphate + trans,trans-Farnesyl diphosphate (R02003, EC 2.5.1.10). Catalysed by geranylgeranyl diphosphate synthase, type II: ispA.
(3) trans,trans-Farnesyl diphosphate + Isopentenyl diphosphate => Geranylgeranyl diphosphate. trans,trans-Farnesyl diphosphate + Isopentenyl diphosphate <=> Diphosphate + Geranylgeranyl diphosphate (R02061, EC 2.5.1.29). Catalysed by geranylgeranyl diphosphate synthase, type II: ispA.

Further reactions:
  trans-Anhydromevalonate 5-phosphate => Isopentenyl phosphate. trans-Anhydromevalonate 5-phosphate <=> Isopentenyl phosphate + CO2 (R12895, EC 4.1.1.126). Catalysed by flavin prenyltransferase: ubiX (RSDT_0422).
  1-Hydroxy-2-methyl-2-butenyl 4-diphosphate => Dimethylallyl diphosphate. Dimethylallyl diphosphate + 2 Oxidized ferredoxin + H2O <=> 1-Hydroxy-2-methyl-2-butenyl 4-diphosphate + 2 Reduced ferredoxin + 2 H+ (R08210, EC 1.17.7.4). Catalysed by 4-hydroxy-3-methylbut-2-en-1-yl diphosphate reductase: ispH.
  trans,trans-Farnesyl diphosphate => di-trans,poly-cis-Undecaprenyl diphosphate. trans,trans-Farnesyl diphosphate + 8 Isopentenyl diphosphate <=> di-trans,poly-cis-Undecaprenyl diphosphate + 8 Diphosphate (R06447, EC 2.5.1.31). Catalysed by undecaprenyl diphosphate synthase: uppS (RSDT_1078).
  trans,trans-Farnesyl diphosphate => all-trans-Octaprenyl diphosphate. trans,trans-Farnesyl diphosphate + 5 Isopentenyl diphosphate <=> all-trans-Octaprenyl diphosphate + 5 Diphosphate (R09248, EC 2.5.1.90). Catalysed by octaprenyl-diphosphate synthase: ispB (RSDT_0458).

Modules complete in this genome:
  C10-C20 isoprenoid biosynthesis, bacteria (M00364)
  C5 isoprenoid biosynthesis, non-mevalonate pathway (M00096)
